EMBL GEMs Acidimicrobium ferrooxidans DSM 10331: Folate biosynthesis
Organism: Acidimicrobium ferrooxidans DSM 10331
3 reactions and 2 genes.
The model file names no subsystems; reactions are grouped by the subsystem or pathway that their identifiers have in BiGG, VMH, KEGG or MetaCyc, so a group may be only a fragment of its pathway.

1. Dihydroneopterin aldolase
   Dihydroneopterin → Glycolaldehyde + 2 Amino 4 hydroxy 6 hydroxymethyl 7 8 dihydropteridine  (cytosol)
   Genes: WP_015799290.1

2. Dihydropteroate synthase
   4-Aminobenzoate + 2 Amino 4 hydroxy 6 hydroxymethyl 7 8 dihydropteridine → Dihydropteroate + H2O  (cytosol)
   Genes: WP_015799292.1

3. PABB, EC 2.6.1.85
   Chorismate + Ammonium → 4-amino-4-deoxychorismate + H2O  (cytosol)

Genes: WP_015799290.1, WP_015799292.1